Metabolic network rhea_RICPR of Rickettsia prowazekii (strain Madrid E): one group of reactions.

- lipoyl synthase: 2 oxidized [2Fe-2S]-[ferredoxin] + [[Fe-S] cluster scaffold protein carrying a second [4Fe-4S](2+) cluster] + N(6)-octanoyl-L-lysyl-[protein] + 2 S-adenosyl-L-methionine <=> 2 reduced [2Fe-2S]-[ferredoxin] + N(6)-[(R)-dihydrolipoyl]-L-lysyl-[protein] + [[Fe-S] cluster scaffold protein] + 2 5'-deoxyadenosine + 2 hydrogen sulfide + 4 Fe(3+) + 2 L-methionine [generic compartment 1]. Genes: RP742
- tRNA-2-methylthio-N(6)-dimethylallyladenosine synthase: N(6)-dimethylallyladenosine(37) in tRNA + (sulfur carrier)-SH + AH2 + 2 S-adenosyl-L-methionine <=> 2-methylsulfanyl-N(6)-dimethylallyladenosine(37) in tRNA + (sulfur carrier)-H + S-adenosyl-L-homocysteine + 5'-deoxyadenosine + A + L-methionine [generic compartment 1]. Genes: RP808
- tRNA (N(6)-L-threonylcarbamoyladenosine(37)-C(2))-methylthiotransferase: N(6)-L-threonylcarbamoyladenosine(37) in tRNA + (sulfur carrier)-SH + AH2 + 2 S-adenosyl-L-methionine <=> 2-methylsulfanyl-N(6)-L-threonylcarbamoyladenosine(37) in tRNA + (sulfur carrier)-H + S-adenosyl-L-homocysteine + 5'-deoxyadenosine + A + L-methionine [generic compartment 1]. Genes: RP416
- cysteine desulfurase: (sulfur carrier)-SH + L-alanine <=> (sulfur carrier)-H + L-cysteine [generic compartment 1]. Genes: RP486
- tRNA-uridine 2-sulfurtransferase: L-cysteinyl-[protein] + 2-thiouridine(34) in tRNA + diphosphate + AMP + A <=> S-sulfanyl-L-cysteinyl-[protein] + uridine(34) in tRNA + AH2 + ATP [generic compartment 1]. Genes: RP306

Group: Transferases: transferring sulfur-containing groups (EC 2.8)
